Organism: Arabidopsis thaliana
Source: MapMan bin assignment (MapMan store resource 532)

Genes assigned to this bin (1):
- AT2G25870 (haloacid dehalogenase-like hydrolase family protein)

MapMan bin: Protein biosynthesis > organelle machinery > plastidial ribosome biogenesis > rRNA maturation > endoribonuclease (YbeY)
Identifier: 17.6.2.1.6
Parent bin: Protein biosynthesis > organelle machinery > plastidial ribosome biogenesis > rRNA maturation
